Abscisic acid biosynthesis

Organism: Glycine soja
Source: Plant Reactome R-GSO-1119374; GO: abscisic acid biosynthetic process (GO:0009688)

Inferred computationally, by protein orthology, from the curated rice pathway; names of forms and residue numbers follow that pathway's proteins.

Parent pathway: ABA biosynthesis and mediated signaling; Abscisic acid homeostasis

Steps in order:

Step 1: 9-cis-epoxycarotenoid dioxygenase
Reaction: 9'-cis-neoxanthin [plastid] + O2 [plastid] → C25-allenic-apo-aldehyde [plastid] + xanthoxin [cytosol]
Catalysed by: Homologues of 9-cis-epoxycarotenoid dioxygenase (LOC_Os03g44380) [plastid], 9-cis-epoxycarotenoid dioxygenase activity (EC 1.13.11.51)
Where:
  C25-allenic-apo-aldehyde = (3S,5R,6R)-3,5-dihydroxy-6,7-didehydro-5,6-dihydro-12'-apo-beta-caroten-12'-al
  xanthoxin = 2-cis,4-trans-xanthoxin
  Homologues of 9-cis-epoxycarotenoid dioxygenase (LOC_Os03g44380) = any of LOC114422791, LOC114422164, LOC114412766, LOC114388198
Followed by: step 2

Step 2: Xanthoxin dehydrogenase
Reaction: NAD+ + xanthoxin → H+ + NADH + abscisic aldehyde
Compartment: cytosol
Catalysed by: Homologues of xanthoxin dehydrogenase (LOC_Os03g59610), oxidoreductase activity (EC 1)
Where:
  Homologues of xanthoxin dehydrogenase (LOC_Os03g59610) = any of LOC114374582, LOC114376976
Followed by: step 3

Step 3: Abscisic-aldehyde oxidase
Reaction: H2O + O2 + abscisic aldehyde → ABA + H2O2
Compartment: cytosol
Catalysed by: Homologues of abscisic aldehyde oxidase (LOC_Os03g57680), aldehyde oxidase activity (EC 1.2.3.1)
Where:
  ABA = (+)-abscisate
  Homologues of abscisic aldehyde oxidase (LOC_Os03g57680) = any of LOC114400497, LOC114383261, LOC114400487

Participating genes (9): LOC114374582, LOC114376976, LOC114383261, LOC114388198, LOC114400487, LOC114400497, LOC114412766, LOC114422164, LOC114422791